Nitrogen metabolism in Sarcina ventriculi ERR1022374
Subsystem of AGORA2 Sarcina ventriculi ERR1022374, a genome-scale metabolic model of Sarcina ventriculi ERR1022374, version 2.01. It holds 5 reactions and 2 genes.

- Cyanate + H2O → Carbamate in the cytosol. carbamate hydro-lyase (EC 4.2.1.104), encoded by ERR1022374.contigs.RAST.CDS.2110.
- Carbamate + 2 H+ ⇌ CO2 + Ammonium in the cytosol. carbamate hydro-lyase (EC 4.2.1.104), encoded by ERR1022374.contigs.RAST.CDS.2110.
- Cyanate + H+ + Bicarbonate ⇌ Carbamate + CO2 in the cytosol. Cyanate C-N-lyase, encoded by ERR1022374.contigs.RAST.CDS.2110.
- NADH + 2 Nitric oxide + 2 O2 → H+ + NAD+ + 2 Nitrate in the cytosol. nitric oxide dioxygenase (EC 1.14.12.17), encoded by ERR1022374.contigs.RAST.CDS.1414.
- NADPH + 2 Nitric oxide + 2 O2 → H+ + NADP+ + 2 Nitrate in the cytosol. nitric oxide dioxygenase (EC 1.14.12.17), encoded by ERR1022374.contigs.RAST.CDS.1414.